Carbohydrate-active enzymes of one genome, by CAZy family (locus or protein name [GenBank protein]).
Glycoside Hydrolases (GH) in 21 proteins; GlycosylTransferases (GT) in 45 proteins; Polysaccharide Lyases (PL) in 1 proteins; Carbohydrate Esterases (CE) in 3 proteins; Carbohydrate-Binding Modules (CBM) in 2 proteins

GH3 (1): WDB88_10845 [WYI65054.1]
GH13 (2): WDB88_01920 [WYI65889.1]; WDB88_08355 [WYI64585.1]
GH15 (1): WDB88_00565 [WYI65642.1]
GH19 (3): WDB88_07910 [WYI64503.1]; WDB88_05950 [WYI66641.1]; WDB88_12570 [WYI65377.1]
GH23 (5): WDB88_08810 [WYI64670.1]; WDB88_14335 [WYI67273.1]; WDB88_00880 [WYI65701.1]; WDB88_00115 [WYI66904.1]; WDB88_04760 [WYI66422.1]
GH24 (1): WDB88_07980 [WYI64517.1]
GH25 (1): WDB88_05060 [WYI66479.1]
GH103 (2): WDB88_02810 [WYI66053.1]; WDB88_01310 [WYI65777.1]
GH108 (1): WDB88_01100 [WYI65742.1]
GH186 (2): WDB88_06730 [WYI66787.1]; WDB88_00925 [WYI65710.1]
GHnc (2): WDB88_01415 [WYI65797.1]; WDB88_09910 [WYI64881.1]
GT2 (10): WDB88_16190 [WYI67626.1]; WDB88_16095 [WYI67607.1]; WDB88_15055 [WYI67031.1]; WDB88_16185 [WYI67625.1]; WDB88_12505 [WYI65365.1]; WDB88_06645 [WYI66771.1]; WDB88_00935 (MdoH) [WYI65712.1]; WDB88_13005 [WYI65458.1]; WDB88_16985 [WYI67420.1]; WDB88_08985 [WYI64704.1]
GT2+GTnc (1): WDB88_14125 [WYI67232.1]
GT4 (8): WDB88_16980 [WYI67419.1]; WDB88_13465 [WYI67110.1]; WDB88_16335 [WYI67653.1]; WDB88_16120 [WYI67612.1]; WDB88_04300 [WYI66336.1]; WDB88_13470 [WYI67111.1]; WDB88_16200 [WYI67628.1]; WDB88_00510 [WYI66808.1]
GT8 (1): WDB88_03095 [WYI66105.1]
GT14 (2): WDB88_04745 [WYI66838.1]; WDB88_04135 [WYI66305.1]
GT19 (1): WDB88_09185 (LpxB) [WYI64741.1]
GT20 (2): WDB88_02530 [WYI66003.1]; WDB88_15640 [WYI67535.1]
GT21 (1): WDB88_12515 [WYI65367.1]
GT26 (1): WDB88_16105 [WYI67609.1]
GT28 (1): WDB88_11360 [WYI65152.1]
GT30 (3): WDB88_00005 [WYI65535.1]; WDB88_16975 [WYI67418.1]; WDB88_02765 [WYI66044.1]
GT32 (2): WDB88_10075 [WYI64913.1]; WDB88_10080 [WYI64914.1]
GT51 (3): WDB88_10355 [WYI64967.1]; WDB88_01880 (MtgA) [WYI65883.1]; WDB88_01295 [WYI65774.1]
GT70 (1): WDB88_13455 [WYI67108.1]
GT81 (1): WDB88_01925 [WYI65890.1]
GT107+GT107 (1): WDB88_12000 [WYI65273.1]
GT119 (2): WDB88_12720 (RodA) [WYI65403.1]; WDB88_11365 (FtsW) [WYI65153.1]
GTnc (3): WDB88_15040 [WYI67028.1]; WDB88_10090 [WYI64916.1]; WDB88_10085 [WYI64915.1]
PL5 (1): WDB88_08935 [WYI64694.1]
CE4 (1): WDB88_10690 (PuuE) [WYI65028.1]
CE9 (1): WDB88_15315 [WYI67082.1]
CE11 (1): WDB88_11320 (LpxC) [WYI65144.1]
CBM50 (2): WDB88_06885 [WYI64317.1]; WDB88_07205 [WYI66858.1]

Name of this entry: Thioclava sp. GXIMD4216.